Pathway: Fatty acid elongation - Nannochloropsis gaditana
KEGG pathway ngd00062
Organism: Nannochloropsis gaditana (Eukaryotes > Protists > Stramenopiles > Eustigmatophytes)
Derived from the reference map by orthology, which does not show that the pathway is active here.
Class: Metabolism > Lipid metabolism

## Reactions
Acyl-CoA + Acetyl-CoA => 3-Oxoacyl-CoA. Acyl-CoA + Acetyl-CoA <=> CoA + 3-Oxoacyl-CoA (R00391, EC 2.3.1.16). Catalysed by acetyl-CoA acyltransferase 2: KCT2 (NGA_0450401).
Butanoyl-CoA + Acetyl-CoA => 3-Oxohexanoyl-CoA. Acetyl-CoA + Butanoyl-CoA <=> CoA + 3-Oxohexanoyl-CoA (R01177, EC 2.3.1.16). Catalysed by acetyl-CoA acyltransferase 2: KCT2.
Hexanoyl-CoA + Acetyl-CoA => 3-Oxooctanoyl-CoA. Hexanoyl-CoA + Acetyl-CoA <=> CoA + 3-Oxooctanoyl-CoA (R04747, EC 2.3.1.16). Catalysed by acetyl-CoA acyltransferase 2: KCT2.
Octanoyl-CoA + Acetyl-CoA => 3-Oxodecanoyl-CoA. Octanoyl-CoA + Acetyl-CoA <=> CoA + 3-Oxodecanoyl-CoA (R03778, EC 2.3.1.16). Catalysed by acetyl-CoA acyltransferase 2: KCT2.
Decanoyl-CoA + Acetyl-CoA => 3-Oxododecanoyl-CoA. Decanoyl-CoA + Acetyl-CoA <=> CoA + 3-Oxododecanoyl-CoA (R04742, EC 2.3.1.16). Catalysed by acetyl-CoA acyltransferase 2: KCT2.
Lauroyl-CoA + Acetyl-CoA => 3-Oxotetradecanoyl-CoA. Lauroyl-CoA + Acetyl-CoA <=> CoA + 3-Oxotetradecanoyl-CoA (R03858, EC 2.3.1.16). Catalysed by acetyl-CoA acyltransferase 2: KCT2.
Tetradecanoyl-CoA + Acetyl-CoA => 3-Oxopalmitoyl-CoA. Tetradecanoyl-CoA + Acetyl-CoA <=> CoA + 3-Oxopalmitoyl-CoA (R03991, EC 2.3.1.16). Catalysed by acetyl-CoA acyltransferase 2: KCT2.
Malonyl-CoA + Very-long-chain acyl-CoA => Very-long-chain 3-oxoacyl-CoA. Very-long-chain acyl-CoA + Malonyl-CoA <=> Very-long-chain 3-oxoacyl-CoA + CO2 + CoA (R10825, EC 2.3.1.199). Catalysed by elongation of very long chain fatty acids protein 6: NGA_0640620, NGA_0726800, NGA_0640610.
Long-chain acyl-CoA => Long-chain fatty acid. Long-chain acyl-CoA + H2O <=> Long-chain fatty acid + CoA (R09450, EC 3.1.2.2). Catalysed by acyl-coenzyme A thioesterase THEM4: NGA_0706200.
